Fatty acid oxidation in Bacteroides thetaiotaomicron ERR2221264
Subsystem of AGORA2 Bacteroides thetaiotaomicron ERR2221264, a genome-scale metabolic model of Bacteroides thetaiotaomicron ERR2221264, version 2.01. It holds 3 reactions and 7 genes.

1. Acetyl Coenzyme A Carboxylase (ACCOAC), EC 6.4.1.2
   Acetyl-CoA + ATP + Bicarbonate -> ADP + H+ + Malonyl-CoA + phosphate  (cytosol)
   Genes: ERR2221264.contigs.RAST.CDS.2482 or ERR2221264.contigs.RAST.CDS.1719
   Rhea 11311; KEGG R00742; MetaNetX MNXR95219

2. Malonyl Coenzyme A-Acp Transacylase (MCOATA), EC 2.3.1.85
   acyl carrier protein + Malonyl-CoA <-> CoA + Malonyl-[acyl-carrier protein]  (cytosol)
   Genes: ERR2221264.contigs.RAST.CDS.680
   MetaNetX MNXR35619

3. Acetyl Coenzyme A Acp Transacylase (ACOATA), EC 2.3.1.38
   acyl carrier protein + Acetyl-CoA <-> Acetyl-ACP + CoA  (cytosol)
   Genes: (ERR2221264.contigs.RAST.CDS.115 or ERR2221264.contigs.RAST.CDS.4167 or ERR2221264.contigs.RAST.CDS.3118) and ERR2221264.contigs.RAST.CDS.2693
   MetaNetX MNXR35617

Genes: ERR2221264.contigs.RAST.CDS.2482, ERR2221264.contigs.RAST.CDS.1719, ERR2221264.contigs.RAST.CDS.115, ERR2221264.contigs.RAST.CDS.4167, ERR2221264.contigs.RAST.CDS.3118, ERR2221264.contigs.RAST.CDS.2693, ERR2221264.contigs.RAST.CDS.680